# Longevity regulating pathway - multiple species - Aricia agestis (brown argus)
KEGG pathway aage04213
Organism: Aricia agestis (brown argus) (Eukaryotes > Animals > Insects > Lepidoptera)
Projected from a reference pathway through KEGG orthologs, so not all of it need apply to this organism.
Class: Organismal Systems > Aging

[Interactions and regulation (reference wiring, genes placed by orthology)]
  121726771 [INS]/121728819 [INS]/121732858 [INS] activates InR.
  InR activates chico.
  chico activates Pi3K92E/Pi3K21B.
  Pi3K92E/Pi3K21B activates Phosphatidylinositol-3,4,5-trisphosphate.
  Phosphatidylinositol-3,4,5-trisphosphate activates Akt.
  Akt activates Adcy2 group (Adcy2, Ac3, Ac13E, 121731794 [ADCY1], 121738849 [ADCY5], 121729741 [ADCY8]).
  Akt inhibits foxo by phosphorylation.
  Akt activates mTor/TOR1/raptor by phosphorylation.
  Akt indirectly activates AMPKalpha group (AMPKalpha, alc, Snf4agamma, 121731152 [PRKAG]).
  Adcy2 group activates 3',5'-Cyclic AMP.
  3',5'-Cyclic AMP activates Pka-C1.
  Pka-C1 inhibits foxo by phosphorylation.
  foxo induces expression of Sod2, Cat group (Cat, 121733678 [katE], 121730894 [katE], 121730895 [katE]) and Atg5.
  AMPKalpha group inhibits mTor/TOR1/raptor.
  mTor/TOR1/raptor activates S6k by phosphorylation.
  Ras85D activates Pi3K92E/Pi3K21B.
  foxo induces expression of Sod2/Sod1/Time and Hsc70-4 group (Hsc70-4, l(2)efl, 121730888 [HSPA1_6_8], 121730890 [HSPA1_6_8], 121730909 [HSPA1_6_8], 121736679 [HSPA1_6_8], 121736826 [HSPA1_6_8], 121730056 [CRYAB], 121730057 [CRYAB], 121730304 [CRYAB], 121730561 [CRYAB], 121736655 [CRYAB], 121736820 [CRYAB], 121736821 [CRYAB], 121736839 [CRYAB], 121736840 [CRYAB], 121736841 [CRYAB], 121736843 [CRYAB]).
  mTor/TOR1/raptor inhibits Thor.
  Thor induces expression of Sod2/Sod1/Time and Hsc70-4 group.
  InR activates Pi3K92E.
  chico activates Pi3K92E.
  Pi3K92E activates Phosphatidylinositol-3,4,5-trisphosphate.
  S6k inhibits fkh.
  fkh induces expression of Sod2 and Cat group.
  Ras85D activates 121730310 [adenylate cyclase].
  121730310 [adenylate cyclase] activates 3',5'-Cyclic AMP.

[Genes]
  121726771: bombyxin G-1-like [K04526]
  121728819: insulin-related peptide 2-like [K04526]
  121732858: insulin-related peptide 4-like [K04526]
  InR (121730475): insulin-like receptor isoform X1 [K04527; EC 2.7.10.1]
  chico (121735233): actin cytoskeleton-regulatory complex protein PAN1 isoform X1 [K16172]
  Ras85D (121734216): GTPase HRas [K07827]
  Pi3K92E (121732034): phosphatidylinositol 4,5-bisphosphate 3-kinase catalytic subunit delta isoform [K00922; EC 2.7.1.153]
  Pi3K21B (121739614): phosphatidylinositol 3-kinase regulatory subunit gamma [K02649]
  Akt (121734754): RAC serine/threonine-protein kinase [K04456; EC 2.7.11.1]
  121731794: Ca(2+)/calmodulin-responsive adenylate cyclase-like isoform X1 [K08041; EC 4.6.1.1]
  Adcy2 (121739116): adenylate cyclase type 2 isoform X1 [K08042; EC 4.6.1.1]
  Ac3 (121729059): adenylate cyclase type 3 [K08043; EC 4.6.1.1]
  121738849: adenylate cyclase type 6-like isoform X1 [K08045; EC 4.6.1.1]
  121729741: adenylyl cyclase 78C-like isoform X1 [K08048; EC 4.6.1.1]
  Ac13E (121729092): adenylate cyclase type 9 [K08049; EC 4.6.1.1]
  Pka-C1 (121733523): cAMP-dependent protein kinase catalytic subunit 1 [K04345; EC 2.7.11.11]
  foxo (121727363): forkhead box protein O isoform X1 [K09408]
  Sod2 (121735212): superoxide dismutase [Mn], mitochondrial [K04564; EC 1.15.1.1]
  121733678: catalase-like [K03781; EC 1.11.1.6]
  Cat (121739368): catalase [K03781; EC 1.11.1.6]
  121730894: catalase-like [K03781; EC 1.11.1.6]
  121730895: catalase-like isoform X1 [K03781; EC 1.11.1.6]
  Atg5 (121729712): autophagy protein 5 [K08339]
  AMPKalpha (121727639): 5'-AMP-activated protein kinase catalytic subunit alpha-2 [K07198; EC 2.7.11.31]
  alc (121739813): 5'-AMP-activated protein kinase subunit beta-1 [K07199]
  Snf4agamma (121739464): uncharacterized protein LOC121739464 [K07200]
  121731152: 5'-AMP-activated protein kinase subunit gamma-2-like [K07200]
  mTor (121735265): serine/threonine-protein kinase mTOR [K07203; EC 2.7.11.1]
  TOR1 (121735464): serine/threonine-protein kinase mTOR-like [K07203; EC 2.7.11.1]
  raptor (121732708): regulatory-associated protein of mTOR isoform X1 [K07204]
  S6k (121731748): ribosomal protein S6 kinase beta-2 [K04688; EC 2.7.11.1]
  Sod1 (121733561): superoxide dismutase [Cu-Zn] [K04565; EC 1.15.1.1]
  Time (121731880): superoxide dismutase [Cu-Zn] 1-like [K04565; EC 1.15.1.1]
  Thor (121735411): eukaryotic translation initiation factor 4E-binding protein [K18644]
  Hsc70-4 (121726891): heat shock 70 kDa protein cognate 4 [K03283]
  121730888: heat shock protein 68-like [K03283]
  121730890: major heat shock 70 kDa protein Ba-like [K03283]
  121730909: heat shock protein 68-like [K03283]
  121736679: major heat shock 70 kDa protein Ab-like [K03283]
  121736826: heat shock protein 68-like [K03283]
  121730056: protein lethal(2)essential for life-like [K09542]
  121730057: protein lethal(2)essential for life-like [K09542]
  121730304: alpha-crystallin B chain-like [K09542]
  121730561: alpha-crystallin A chain-like [K09542]
  121736655: protein lethal(2)essential for life-like [K09542]
  121736820: protein lethal(2)essential for life-like [K09542]
  121736821: protein lethal(2)essential for life-like [K09542]
  121736839: protein lethal(2)essential for life-like [K09542]
  121736840: protein lethal(2)essential for life-like [K09542]
  121736841: protein lethal(2)essential for life-like [K09542]
  121736843: protein lethal(2)essential for life-like [K09542]
  l(2)efl (121737316): protein lethal(2)essential for life [K09542]
  HDAC1 (121739011): histone deacetylase HDAC1 [K06067; EC 3.5.1.98]
  fkh (121726404): silk gland factor 1 [K08035]
  121730310: adenylate cyclase type 2-like [K01768; EC 4.6.1.1]
  121729145: caseinolytic peptidase B protein homolog [K03695]
